One subsystem of EMBL GEMs Scytonema tolypothrichoides VB 61278, a genome-scale metabolic model of Scytonema tolypothrichoides VB 61278: 33 reactions and 42 genes.
The model file names no subsystems; reactions are grouped by the subsystem or pathway that their identifiers have in BiGG, VMH, KEGG or MetaCyc, so a group may be only a fragment of its pathway.

reaction | equation | compartment | EC | gene rule | PMID
Calcium (Ca+2) transport out via proton antiport (periplasm) | Calcium [cytosol] + H+ [periplasm] -> H+ [cytosol] + Calcium [periplasm] | several | - | WP_048867618.1 | -
Chloride transport out via proton antiport (2:1) (periplasm) | H+ [cytosol] + 2 Chloride [periplasm] -> 2 Chloride [cytosol] + H+ [periplasm] | several | - | WP_048866246.1 or WP_048867779.1 | -
Cobalt (Co+2) ABC transporter (periplasm) | ATP [cytosol] + Co2+ [cytosol] + H2O [cytosol] -> ADP [cytosol] + H+ [cytosol] + Phosphate [cytosol] + Co2+ [periplasm] | several | - | WP_048870803.1 | -
Cobalt (Co+2) transport out via proton antiport (periplasm) | Co2+ [cytosol] + H+ [periplasm] -> H+ [cytosol] + Co2+ [periplasm] | several | - | WP_048869099.1 | -
Cuprous Oxidase (Cu+1) | 4 Cu+ + 4 H+ + O2 -> 4 Cu2+ + 2 H2O | periplasm | 1.16.3 | WP_048866993.1 | -
Glycosyl transferase | Enterochelin + UDPglucose -> H+ + UDP + Enterobactin monoglycosylated | cytosol | - | - | -
Glycosyl transferase | UDPglucose + Enterobactin monoglycosylated -> H+ + UDP + Salmochelin-S4 | cytosol | - | - | -
FMNH2-dependent monooxygenase | Reduced FMN + Isethionic acid + O2 -> FMN + Glycolaldehyde + H+ + H2O + Sulfite | cytosol | 1.14.14.5 | WP_048869475.1 | -
FMNH2-dependent monooxygenase (methanesulfonate) | Reduced FMN + Methanesulfonate + O2 -> Formaldehyde + FMN + H+ + H2O + Sulfite | cytosol | 1.14.14.5 | WP_048869475.1 | -
FMNH2-dependent monooxygenase (ethanesulfonate) | Ethanesulfonate + Reduced FMN + O2 -> Acetaldehyde + FMN + H+ + H2O + Sulfite | cytosol | - | WP_048869475.1 | -
FMNH2-dependent monooxygenase (butanesulfonate) | Butanesulfonate + Reduced FMN + O2 -> Butanal + FMN + H+ + H2O + Sulfite | cytosol | 1.14.14.5 | WP_048869475.1 | -
FMNH2-dependent monooxygenase (sulfoacetate) | Reduced FMN + O2 + Sulfoacetate -> FMN + Glyoxylate + H+ + H2O + Sulfite | cytosol | - | WP_048869475.1 | -
Iron (II) transport via ABC system (periplasm) | ATP [cytosol] + H2O [cytosol] + Fe2+ [periplasm] -> ADP [cytosol] + Fe2+ [cytosol] + H+ [cytosol] + Phosphate [cytosol] | several | - | WP_048869284.1 or WP_083554091.1 | -
Ferroxidase | 4 Fe2+ + 4 H+ + O2 -> 4 Fe3+ + 2 H2O | periplasm | 1.16.3.1 | WP_048866993.1 | -
Magnesium (Mg+2) ABC transporter (ubtake, periplasm) | ATP [cytosol] + H2O [cytosol] + Magnesium [periplasm] -> ADP [cytosol] + H+ [cytosol] + Magnesium [cytosol] + Phosphate [cytosol] | several | 3.6.3.2 | WP_048869447.1 or WP_048869851.1 or WP_048871412.1 | -
Manganese (Mn+2) transport out via proton antiport (periplasm) | Mn2+ [cytosol] + H+ [periplasm] -> H+ [cytosol] + Mn2+ [periplasm] | several | - | WP_048869099.1 | -
Molybdate transport via ABC system (periplasm) | ATP [cytosol] + H2O [cytosol] + Molybdate [periplasm] -> ADP [cytosol] + H+ [cytosol] + Molybdate [cytosol] + Phosphate [cytosol] | several | 3.6.3.29 | WP_048870676.1 and WP_048871388.1 | -
Sodium transport out via proton antiport (cytoplasm to periplasm) | Sodium [cytosol] + H+ [periplasm] -> H+ [cytosol] + Sodium [periplasm] | several | - | WP_048868744.1 or WP_048868891.1 or WP_048871013.1 or WP_048871036.1 or WP_048871873.1 or WP_052486329.1 | -
Ammonia reversible transport (periplasm) | Ammonium [periplasm] <-> Ammonium [cytosol] | several | - | none (spontaneous) | -
O2 transport via diffusion (periplasm) | O2 [periplasm] <-> O2 [cytosol] | several | - | none (spontaneous) | -
Phosphate transport via ABC system (uptake, periplasm) | ATP [cytosol] + H2O [cytosol] + Phosphate [periplasm] -> ADP [cytosol] + H+ [cytosol] + 2 Phosphate [cytosol] | several | 3.6.3.27 | (WP_048866268.1 and WP_048866269.1 and WP_048866270.1 and WP_048866271.1) or (WP_048866268.1 and WP_048866269.1 and WP_048866270.1 and WP_048872285.1) or (WP_048868899.1 and WP_048868900.1 and WP_048868901.1 and WP_048868902.1) | -
Salmochelin S4 Fe III transport via ABC system periplasm | ATP [cytosol] + H2O [cytosol] + Salmochelin-S4-Fe-III [periplasm] -> ADP [cytosol] + H+ [cytosol] + Phosphate [cytosol] + Salmochelin-S4-Fe-III [cytosol] | several | - | - | -
Salmochelin S4 Fe III reduction Fe III unloading | Reduced FMN + 2 Salmochelin-S4-Fe-III -> 2 Fe2+ + FMN + 2 H+ + 2 Salmochelin-S4 | cytosol | - | - | -
Salmochelin S4 transport secretion periplasm | H+ [periplasm] + Salmochelin-S4 [periplasm] -> H+ [cytosol] + Salmochelin-S4 [extracellular space] | several | - | - | -
Sulfate transport via ABC system (periplasm) | ATP [cytosol] + H2O [cytosol] + Sulfate [periplasm] -> ADP [cytosol] + H+ [cytosol] + Phosphate [cytosol] + Sulfate [cytosol] | several | 3.6.3.25 | WP_048869507.1 and WP_048869509.1 and WP_048869510.1 and WP_048870122.1 | -
Cadmium (Cd+2) transport out via proton antiport (periplasm) | Cadmium [cytosol] + H+ [periplasm] -> H+ [cytosol] + Cadmium [periplasm] | several | - | WP_048869099.1 | -
Cadmium (+2) transport in via permease (no H+) | Cadmium [periplasm] -> Cadmium [cytosol] | several | - | - | -
Potassium transport in via proton symport (periplasm) | H+ [periplasm] + Potassium [periplasm] -> H+ [cytosol] + Potassium [cytosol] | several | - | WP_048866227.1 or WP_048871871.1 or (WP_048868082.1 and WP_048871352.1 and WP_048871353.1) | -
Potassium transport out via proton antiport (periplasm) | Potassium [cytosol] + H+ [periplasm] -> H+ [cytosol] + Potassium [periplasm] | several | - | WP_048870274.1 | -
Nickle (Ni+2) transport out via proton antiport (periplasm) | Nickel [cytosol] + H+ [periplasm] -> H+ [cytosol] + Nickel [periplasm] | several | - | WP_048869099.1 | -
Nickel transport via ABC system (uptake, periplasm) | ATP [cytosol] + H2O [cytosol] + Nickel [periplasm] -> ADP [cytosol] + H+ [cytosol] + Nickel [cytosol] + Phosphate [cytosol] | several | 3.6.3.24 | WP_048869456.1 and WP_048869457.1 and WP_048870112.1 | -
Zinc (Zn+2) transport out via proton antiport (periplasm) | Zinc [cytosol] + H+ [periplasm] -> H+ [cytosol] + Zinc [periplasm] | several | - | WP_048869099.1 | -
Zinc transport in via permease (no H+) | Zinc [periplasm] -> Zinc [cytosol] | several | - | - | -

Genes: WP_048867618.1, WP_048869099.1, WP_048866246.1, WP_048867779.1, WP_048870803.1, WP_048866993.1, WP_048869475.1, WP_048869284.1, WP_083554091.1, WP_048866227.1, WP_048871871.1, WP_048868082.1, WP_048871352.1, WP_048871353.1, WP_048870274.1, WP_048869447.1, WP_048869851.1, WP_048871412.1, WP_048870676.1, WP_048871388.1, WP_048868744.1, WP_048868891.1, WP_048871013.1, WP_048871036.1, WP_048871873.1, WP_052486329.1, WP_048869456.1, WP_048869457.1, WP_048870112.1, WP_048866268.1, WP_048866269.1, WP_048866270.1, WP_048866271.1, WP_048872285.1, WP_048868899.1, WP_048868900.1, WP_048868901.1, WP_048868902.1, WP_048869507.1, WP_048869509.1, WP_048869510.1, WP_048870122.1

Subsystem: Inorganic Ion Transport and Metabolism